Organism: Salinibacter ruber DSM 13855. Proteins placed by automatic annotation (unreviewed entries).

Other members. Genes: lspA (SRU_0404, Q2S5I2)

Pathway: lipoprotein biosynthesis (signal peptide cleavage) (protein modification) in Salinibacter ruber DSM 13855.
